Lysine biosynthesis in Salinivibrio kushneri AL184

Genome GCF_005280275.1 (Gammaproteobacteria); 10 of 12 orthologous groups present.

- MetL1, Aspartate kinase (COG0527; EC 2.7.2.4): FCN78_RS01150 (WP_077659168.1, 813 aa), FCN78_RS01635 (WP_077659028.1, 452 aa), FCN78_RS02575 (WP_255377424.1, 827 aa), FCN78_RS15320 (WP_077659731.1, 475 aa)
- Asd, Aspartate-semialdehyde dehydrogenase (COG0136; EC 1.2.1.11): FCN78_RS09170 (WP_106407198.1, 373 aa), FCN78_RS09520 (WP_069360719.1, 337 aa)
- DapA, 4-hydroxy-tetrahydrodipicolinate synthase (COG0329; EC 4.3.3.7): FCN78_RS03765 (WP_077658802.1, 292 aa)
- DapB, 4-hydroxy-tetrahydrodipicolinate reductase (COG0289; EC 1.17.1.8): FCN78_RS10780 (WP_069362126.1, 267 aa)
- DapD, Tetrahydrodipicolinate N-succinyltransferase (COG2171; EC 2.3.1.117): FCN78_RS03025 (WP_069363496.1, 343 aa)
- AbgB, N-acetyldiaminopimelate deacetylase (COG1473; EC 3.5.1.47): FCN78_RS04160 (WP_077658833.1, 379 aa)
- DapF, Diaminopimelate epimerase (COG0253; EC 5.1.1.7): FCN78_RS12670 (WP_077486693.1, 276 aa)
- LysA, Diaminopimelate decarboxylase (COG0019; EC 4.1.1.20): FCN78_RS12675 (WP_077599898.1, 417 aa)
- ARO8, 2-aminoadipate aminotransferase (COG1167; EC 2.6.1.39): FCN78_RS05455 (WP_077659503.1, 474 aa), FCN78_RS11130 (WP_235607574.1, 485 aa)
- LysX, LysW-2-aminoadipate ligase (COG0189; EC 6.3.2.43): FCN78_RS08875 (WP_077486936.1, 335 aa), FCN78_RS11020 (WP_077458999.1, 314 aa), FCN78_RS14650 (WP_077658943.1, 370 aa), FCN78_RS15180 (WP_069360827.1, 301 aa)
Not found in this genome: Lys2b (COG3320), Saccharopine reductase (COG1748)
